Pathway: Mycolic acid biosynthesis - Enterobacter sichuanensis
KEGG pathway esh00074
Organism: Enterobacter sichuanensis (Prokaryotes > Bacteria > Enterobacteria > Enterobacter)
Derived from the reference map by orthology, which does not show that the pathway is active here.
Class: Metabolism > Lipid metabolism

Reactions
Malonyl-CoA + Acyl-carrier protein => Malonyl-[acyl-carrier protein]. Malonyl-CoA + Acyl-carrier protein <=> CoA + Malonyl-[acyl-carrier protein] (R01626, EC 2.3.1.39). Catalysed by [acyl-carrier-protein] S-malonyltransferase: fabD (C1N69_08705), C1N69_04300.
Apo-[acyl-carrier protein] => Acyl-carrier protein. CoA + Apo-[acyl-carrier protein] <=> Adenosine 3',5'-bisphosphate + Acyl-carrier protein (R01625, EC 2.7.8.7). Catalysed by holo-[acyl-carrier protein] synthase: acpS (C1N69_17035), acpS (C1N69_04235); enterobactin synthetase component D / holo-[acyl-carrier protein] synthase: C1N69_05795.

Other genes on the map
/: holo-[acyl-carrier protein] synthase [EC:6.3.2.14 2.7.8.7]
C1N69_08715: acyl carrier protein [K02078]
C1N69_04250: acyl carrier protein [K02078]
